AGORA2 Lactobacillus helveticus H10: Miscellaneous
Organism: Lactobacillus helveticus H10
11 reactions and 15 genes.
Reactions are grouped by the subsystem they have in other AGORA2 strains.

reaction | equation | compartment | EC | gene rule | PMID
GLYALDPP: D-Glyceraldehyde 3-phosphate phosphatase | L-arginine + Glyceraldehyde 3-phosphate <-> proton + L-N2-(2-Carboxyethyl)arginine + hydrogenphosphate | cytoplasm | - | LBHH_RS01195 or WP_041809316.1 | -
H2CO3D: Carboxylic Acid Dissociation | Carbon dioxide + Water <-> proton + Bicarbonate | cytoplasm | 4.2.1.1 | - | -
HMR_9492: Peptidylproline Cis-Trans-Isomerase | Peptidylproline-(Omega=0) <-> Peptidylproline-(Omega=180) | cytoplasm | 5.2.1.8 | WP_014563581.1 | -
OHNADOR: alcohol:NAD+ oxidoreductase | 2-Hydroxymethylnaphthalene + Nicotinamide adenine dinucleotide <-> 2-Naphthaldehyde + proton + Nicotinamide adenine dinucleotide - reduced | cytoplasm | - | LBHH_RS08690 or LBHH_RS11105 or LBHH_RS11110 or LBHH_RS05490 | -
OHOR: alcohol:NAD+ oxidoreductase | 1-Hydroxymethylnaphthalene + Nicotinamide adenine dinucleotide <-> 1-Naphthaldehyde + proton + Nicotinamide adenine dinucleotide - reduced | cytoplasm | - | LBHH_RS08690 or LBHH_RS11110 or LBHH_RS05490 or LBHH_RS11105 | -
OPMEPH: Orthophosphoric-monoester phosphohydrolase (alkaline optimum) | Water + Phosphate monoester <-> proton + alcohol + hydrogenphosphate | cytoplasm | - | WP_014564010.1 or WP_041809320.1 | -
POHNADOR: primary_alcohol:NAD+ oxidoreductase | Primary alcohol + Nicotinamide adenine dinucleotide <-> Aldehyde + proton + Nicotinamide adenine dinucleotide - reduced | cytoplasm | - | LBHH_RS05490 or LBHH_RS11110 or LBHH_RS11105 or LBHH_RS08690 | -
PPH: [Acetyl-CoA carboxylase] phosphate phosphohydrolase | [Acetyl-CoA carboxylase] phosphate + Water <-> [Acetyl-CoA carboxylase] + proton + hydrogenphosphate | cytoplasm | - | AADV52_RS04985 [WP_003633503.1] or WP_023061298.1_B or AADV52_RS09235 [WP_014562885.1] or WP_023061298.1_A | -
SOHOR: Secondary_alcohol:NAD+ oxidoreductase | Secondary alcohol + Nicotinamide adenine dinucleotide <-> proton + Ketone + Nicotinamide adenine dinucleotide - reduced | cytoplasm | - | LBHH_RS11105 or LBHH_RS11110 or LBHH_RS05490 or LBHH_RS08690 | -
r0610: CTP:D-Tagatose 6-Phosphate 1-Phosphotransferase | D-tagatofuranose 6-phosphate(2-) + CTP <-> D-tagatofuranose 1,6-bisphosphate(4-) + CDP + proton | cytoplasm | - | LBHH_RS10675 or LBHH_RS10670 | -
r0611: ITP:D-Tagatose 6-Phosphate 1-Phosphotransferase | D-tagatofuranose 6-phosphate(2-) + ITP(3-) <-> D-tagatofuranose 1,6-bisphosphate(4-) + proton + IDP(3-) | cytoplasm | - | LBHH_RS10670 or LBHH_RS10675 | -

Genes: LBHH_RS01195, WP_041809316.1, WP_014563581.1, LBHH_RS08690, LBHH_RS11105, LBHH_RS11110, LBHH_RS05490, WP_014564010.1, WP_041809320.1, AADV52_RS04985, WP_023061298.1_B, AADV52_RS09235, WP_023061298.1_A, LBHH_RS10675, LBHH_RS10670